Gluconeogenesis in Dehalogenimonas etheniformans

Class: Carbohydrate biosynthesis. Proteins placed by automatic annotation (unreviewed entries).

Member: fructose-bisphosphatase (EC 3.1.3.11); fructose-bisphosphate aldolase (EC 4.1.2.13). Genes: fbp (JP09_002330, A0A2P5P8V9)
  beta-D-fructose 1,6-bisphosphate + H2O = beta-D-fructose 6-phosphate + phosphate [RHEA:11064]
  beta-D-fructose 1,6-bisphosphate = D-glyceraldehyde 3-phosphate + dihydroxyacetone phosphate [RHEA:14729]
Member: pyruvate, water dikinase (EC 2.7.9.2). Genes: JP09_003735 (A0A2P5P9L2)
  pyruvate + ATP + H2O = phosphoenolpyruvate + AMP + phosphate + 2 H(+) [RHEA:11364]
Member: triose-phosphate isomerase (EC 5.3.1.1). Genes: tpiA (JP09_003570, A0A2P5P9H8)
  D-glyceraldehyde 3-phosphate = dihydroxyacetone phosphate [RHEA:18585]
